MapMan bin: Vesicle trafficking > Golgi-ER retrograde trafficking > protein cargo receptor activities > cargo receptor (ERV-B)
Species: Vaccinium macrocarpon
Database: MapMan bin assignment (PLAZA 5.0)
Identifier: 22.2.2.2
Parent bin: Vesicle trafficking > Golgi-ER retrograde trafficking > protein cargo receptor activities

Genes assigned to this bin (1):
- vmacro05093
